A KEGG organism pathway
Organism: Actinomyces gaoshouyii (Prokaryotes > Bacteria > Actinomycetota > Actinomyces)
The steps and any description are KEGG's general ones. This genome's genes are matched to them by orthology.

Reactions:
* Nicotinate D-ribonucleotide <=> Deamino-NAD+. ATP + Nicotinate D-ribonucleotide <=> Diphosphate + Deamino-NAD+ (R03005, EC 2.7.7.18). Catalysed by nicotinate-nucleotide adenylyltransferase: B6G06_03390.
* Deamino-NAD+ => NAD+. ATP + Deamino-NAD+ + L-Glutamine + H2O <=> AMP + Diphosphate + NAD+ + L-Glutamate (R00257, EC 6.3.5.1). Catalysed by NAD+ synthase (glutamine-hydrolysing): B6G06_00685.
* Nicotinate D-ribonucleotide <=> Nicotinate. Nicotinate D-ribonucleotide + Diphosphate + ADP + Orthophosphate <=> Nicotinate + 5-Phospho-alpha-D-ribose 1-diphosphate + ATP + H2O + H+ (R01724, EC 6.3.4.21). Catalysed by nicotinate phosphoribosyltransferase: B6G06_02840.
* Nicotinate D-ribonucleoside <=> Nicotinate. Nicotinate D-ribonucleoside + Orthophosphate <=> Nicotinate + alpha-D-Ribose 1-phosphate + H+ (R02295, EC 2.4.2.1). Catalysed by purine-nucleoside phosphorylase: B6G06_00570.
* Deamino-NAD+ => Nicotinate D-ribonucleotide. Deamino-NAD+ + H2O <=> AMP + Nicotinate D-ribonucleotide (R03004, EC 3.6.1.22). Catalysed by NAD+ diphosphatase: B6G06_06190.
* Nicotinamide => Nicotinate. Nicotinamide + H2O <=> Nicotinate + Ammonia (R01268, EC 3.5.1.19). Catalysed by nicotinamidase/pyrazinamidase: B6G06_04425.
* NAD+ => Nicotinamide D-ribonucleotide. NAD+ + H2O <=> AMP + Nicotinamide D-ribonucleotide (R00103, EC 3.6.1.22). Catalysed by NAD+ diphosphatase: B6G06_06190.
* Nicotinamide D-ribonucleotide <=> NAD+. ATP + Nicotinamide D-ribonucleotide <=> Diphosphate + NAD+ (R00137, EC 2.7.7.18). Catalysed by nicotinate-nucleotide adenylyltransferase: B6G06_03390.
* NAD+ => NADP+. ATP + NAD+ <=> ADP + NADP+ (R00104, EC 2.7.1.23). Catalysed by NAD+ kinase: B6G06_03655.
* NAD+ <=> NADP+. NADPH + NAD+ + H+ <=> NADP+ + NADH + H+ (R13176, EC 7.1.1.1). Catalysed by proton-translocating NAD(P)+ transhydrogenase subunit alpha: B6G06_07045; proton-translocating NAD(P)+ transhydrogenase subunit beta: pntB (B6G06_07050).
* Nicotinamide D-ribonucleotide => Nicotinate D-ribonucleotide. Nicotinamide D-ribonucleotide + H2O <=> Nicotinate D-ribonucleotide + Ammonia (R02322, EC 3.5.1.42). Catalysed by nicotinamide-nucleotide amidase: B6G06_03030.
* Nicotinamide-beta-riboside <=> Nicotinamide. Nicotinamide-beta-riboside + Orthophosphate <=> Nicotinamide + alpha-D-Ribose 1-phosphate (R02294, EC 2.4.2.1). Catalysed by purine-nucleoside phosphorylase: B6G06_00570.

Name of this pathway: Nicotinate and nicotinamide metabolism - Actinomyces gaoshouyii
KEGG pathway actp00760
Class: Metabolism > Metabolism of cofactors and vitamins
